Biotin biosynthesis in Claviceps purpurea 20.1

Class: Cofactor biosynthesis. Proteins placed by automatic annotation (unreviewed entries).

Other members. Genes: CPUR_03110 (M1VVF2), CPUR_03113 (M1W4Q2)
